# Taurine and hypotaurine metabolism - Proteus penneri
KEGG pathway ppee00430
Organism: Proteus penneri (Prokaryotes > Bacteria > Enterobacteria > Proteus)
The steps and any description are KEGG's general ones. This genome's genes are matched to them by orthology.
Only part of this genome's gene assignments is listed here.
Class: Metabolism > Metabolism of other amino acids

## Phosphate acetyltransferase-acetate kinase pathway, acetyl-CoA => acetate (module M00579, complete in this genome)
(1) Acetyl-CoA <=> Acetyl phosphate. Acetyl-CoA + Orthophosphate <=> CoA + Acetyl phosphate (R00230, EC 2.3.1.8). Catalysed by phosphate acetyltransferase: pta (I6G31_16005); putative phosphotransacetylase: I6G31_11565.
(2) Acetyl phosphate <=> Acetate. ATP + Acetate <=> ADP + Acetyl phosphate (R00315, EC 2.7.2.1). Catalysed by acetate kinase: ackA (I6G31_16010).

## Further reactions
Taurine => 5-L-Glutamyl-taurine. (5-L-Glutamyl)-peptide + Taurine <=> Peptide + 5-L-Glutamyl-taurine (R01687, EC 2.3.2.2). Catalysed by gamma-glutamyltranspeptidase / glutathione hydrolase: ggt (I6G31_06155).

## Modules complete in this genome
Phosphate acetyltransferase-acetate kinase pathway, acetyl-CoA => acetate (M00579)
